Pathway: Toluene degradation - Terriglobus saanensis
KEGG pathway tsa00623
Organism: Terriglobus saanensis (Prokaryotes > Bacteria > Acidobacteriota > Terriglobus)
The steps and any description are KEGG's general ones. This genome's genes are matched to them by orthology.
Class: Metabolism > Xenobiotics biodegradation and metabolism

Reactions
* 3-Chloro-2-methyldienelactone => 3-Chloro-2-methylmaleylacetate. 3-Chloro-2-methyldienelactone + H2O <=> 3-Chloro-2-methylmaleylacetate (R09220, EC 3.1.1.45). Catalysed by carboxymethylenebutenolidase: AciPR4_1850.
* 2-Chloro-5-methyl-cis-dienelactone => 2-Chloro-5-methylmaleylacetate. 2-Chloro-5-methyl-cis-dienelactone + H2O <=> 2-Chloro-5-methylmaleylacetate (R09222, EC 3.1.1.45). Catalysed by carboxymethylenebutenolidase: AciPR4_1850.
